Proline degradation in Caenibius tardaugens NBRC 16725

Genome GCF_003860345.1 (Alphaproteobacteria); 2 of 2 orthologous groups present.

- AdhE, Succinate-semialdehyde dehydrogenase (COG1012; EC 1.2.1.16): EGO55_RS03210 (WP_021691091.1, 485 aa), EGO55_RS03300 (WP_021691109.1, 508 aa), EGO55_RS03335 (WP_021691116.1, 469 aa), EGO55_RS04960 (WP_021691342.1, 675 aa), EGO55_RS06030 (WP_021690965.1, 492 aa), EGO55_RS06405 (WP_021690890.1, 491 aa), EGO55_RS06545 (WP_040716352.1, 476 aa), EGO55_RS11040 (WP_021691588.1, 503 aa), EGO55_RS12425 (WP_021690223.1, 497 aa), EGO55_RS15065 (WP_021688549.1, 471 aa), EGO55_RS15625 (WP_021688444.1, 500 aa), EGO55_RS16035 (WP_021688361.1, 474 aa), EGO55_RS16395 (WP_021688289.1, 452 aa)
  (1) succinate semialdehyde + NADP(+) + H2O = succinate + NADPH + 2 H(+). (2) succinate semialdehyde + NAD(+) + H2O = succinate + NADH + 2 H(+)
- PutA, Proline dehydrogenase (COG0506; EC 1.5.5.2): EGO55_RS06925 (WP_021691524.1, 1216 aa)
  L-proline + a quinone = (S)-1-pyrroline-5-carboxylate + a quinol + H(+)
